A KEGG organism pathway
Organism: Beijerinckia indica (Prokaryotes > Bacteria > Alphaproteobacteria > Beijerinckia)
Projected from a reference pathway through KEGG orthologs, so not all of it need apply to this organism.

Interactions and regulation (reference wiring, genes placed by orthology)
- Key: -> activation, -| inhibition, => induced expression, =| repressed expression, --- binding, -+- dissociation, ..> indirect effect, -/- lost interaction, ... state change.
- Sulfate/Thiosulfate is linked to the complex of Bind_2257 [cysA] + Bind_2258 [cysW] + Bind_2259 [cysU] (relation type not given)
- Orthophosphate is linked to the complex of Bind_3411 [pstB] + Bind_3410 [pstA] + Bind_3409 [pstC] + Bind_3408 [pstS] (relation type not given)
- Lipopolysaccharide is linked to the complex of Bind_0594 [wzt] + Bind_0595 [wzm] (relation type not given)
- Alkanesulfonate is linked to the complex of Bind_0550 [ssuB] group (Bind_0550 [ssuB], Bind_0677 [ssuB], Bind_2057 [ssuB], Bind_2436 [ssuB]) + Bind_0551 [ssuC] group (Bind_0551 [ssuC], Bind_0552 [ssuC], Bind_0676 [ssuC], Bind_2058 [ssuC], Bind_2437 [ssuC]) + Bind_0171 [ssuA] group (Bind_0171 [ssuA], Bind_0365 [ssuA], Bind_0524 [ssuA], Bind_0526 [ssuA], Bind_0553 [ssuA], Bind_0675 [ssuA], Bind_0904 [ssuA], Bind_2032 [ssuA], Bind_2365 [ssuA], Bind_2438 [ssuA], Bind_3087 [ssuA]) (relation type not given)
- Fe3+ is linked to the complex of Bind_2519 [afuC] + Bind_2520 [afuB] + Bind_2521 [afuA] (relation type not given)
- Molybdate is linked to the complex of Bind_0280 [modC]/Bind_2282 [modC] + Bind_2283 [modB] + Bind_0860 [modA]/Bind_2284 [modA]/Bind_3066 [modA] (relation type not given)
- L-Amino acid is linked to the complex of Bind_1599 [aapP] + Bind_1600 [aapM] + Bind_1601 [aapQ] + Bind_1602 [aapJ] (relation type not given)
- Lipoprotein is linked to the complex of Bind_1795 [lolD] + Bind_1796 [lolC_E_F] (relation type not given)
- Lipopolysaccharide is linked to the complex of Bind_0568 [lptB] + Bind_0651 [lptG] + Bind_0593 [lptF] (relation type not given)
- Heme is linked to the complex of Bind_1180 [ccmA] + Bind_1179 [ccmB] + Bind_0711 [ccmC] (relation type not given)
- Maltose/Maltodextrin is linked to Bind_2460 [malK]/Bind_3796 [malK] (relation type not given)
- Galactose oligosaccharide/Cyclomaltodextrin/Maltodextrin is linked to Bind_2460 [malK]/Bind_3796 [malK] (relation type not given)
- Mannitol/D-Sorbitol is linked to the complex of Bind_2460 [malK]/Bind_3796 [malK] + Bind_2461 [smoG]/Bind_3795 [smoG] + Bind_2462 [smoF]/Bind_3794 [smoF] + Bind_2463 [smoE]/Bind_3793 [smoE] (relation type not given)
- D-Methionine is linked to the complex of Bind_2457 [metN] + Bind_2456 [metI] + Bind_2455 [metQ] (relation type not given)
- Urea is linked to the complex of Bind_0980 [urtE] + Bind_0979 [urtD] + Bind_0978 [urtC] + Bind_0977 [urtB] + Bind_0976 [urtA] (relation type not given)
- Oligopeptide is linked to the complex of Bind_3465 [oppF] + Bind_3464 [oppC] + Bind_3463 [oppB] + Bind_3462 [oppA] (relation type not given)
- alpha,alpha-Trehalose/Maltose is linked to Bind_2460 [malK]/Bind_3796 [malK] (relation type not given)
- Phospholipid is linked to the complex of Bind_3499 [mlaF]/Bind_3669 [mlaF] + Bind_3500 [mlaE]/Bind_3668 [mlaE] + Bind_3498 [mlaD]/Bind_3670 [mlaD] (relation type not given)
- AI-2/D-Ribose/D-Xylose is linked to the complex of Bind_2863 [rbsA] + Bind_2862 [rbsC] + Bind_2340 [rbsB] group (Bind_2340 [rbsB], Bind_2837 [rbsB], Bind_2861 [rbsB], Bind_3071 [rbsB], Bind_3811 [rbsB]) (relation type not given)
- myo-Inositol is linked to the complex of Bind_2823 [inositol transport system ATP-binding protein] + Bind_2822 [inositol transport system permease protein] + Bind_2489 [inositol transport system substrate-binding protein]/Bind_2771 [inositol transport system substrate-binding protein]/Bind_2824 [inositol transport system substrate-binding protein] (relation type not given)

Genes
- Bind_1572: sulfate ABC transporter, periplasmic sulfate-binding protein [K23163]
- Bind_1690: sulfate ABC transporter, periplasmic sulfate-binding protein [K23163]
- Bind_2259: sulfate ABC transporter, inner membrane subunit CysT [K02046]
- Bind_2258: sulfate ABC transporter, inner membrane subunit CysW [K02047]
- Bind_2257: sulfate ABC transporter, ATPase subunit [K02045; EC 7.3.2.3]
- Bind_0171: aliphatic sulfonates family ABC transporter, periplsmic ligand-binding protein [K15553]
- Bind_0365: ABC-type nitrate/sulfonate/bicarbonate transport systems periplasmic components-like protein [K15553]
- Bind_0524: ABC transporter, periplasmic substrate-binding protein, aliphatic sulfonates family, putative [K15553]
- Bind_0526: aliphatic sulfonates family ABC transporter, periplsmic ligand-binding protein [K15553]
- Bind_0553: sulfate ester transport system substrate-binding protein [K15553]
- Bind_0675: ABC-type nitrate/sulfonate/bicarbonate transport systems periplasmic components-like protein [K15553]
- Bind_0904: aliphatic sulfonates family ABC transporter, periplsmic ligand-binding protein [K15553]
- Bind_2032: ABC nitrate/sulfonate/bicarbonate family transporter, periplasmic ligand binding protein [K15553]
- Bind_2365: aliphatic sulfonates family ABC transporter, periplsmic ligand-binding protein [K15553]
- Bind_2438: aliphatic sulfonates family ABC transporter, periplsmic ligand-binding protein [K15553]
- Bind_3087: aliphatic sulfonates family ABC transporter, periplsmic ligand-binding protein [K15553]
- Bind_0551: binding-protein-dependent transport systems inner membrane component [K15554]
- Bind_0552: binding-protein-dependent transport systems inner membrane component [K15554]
- Bind_0676: binding-protein-dependent transport systems inner membrane component [K15554]
- Bind_2058: binding-protein-dependent transport systems inner membrane component [K15554]
- Bind_2437: binding-protein-dependent transport systems inner membrane component [K15554]
- Bind_0550: ABC transporter related [K15555; EC 7.6.2.14]
- Bind_0677: ABC transporter related [K15555; EC 7.6.2.14]
- Bind_2057: ABC transporter related [K15555; EC 7.6.2.14]
- Bind_2436: ABC transporter related [K15555; EC 7.6.2.14]
- Bind_0860: conserved hypothetical protein [K02020]
- Bind_2284: molybdenum ABC transporter, periplasmic molybdate-binding protein [K02020]
- Bind_3066: molybdenum ABC transporter, periplasmic molybdate-binding protein [K02020]
- Bind_2283: molybdate ABC transporter, inner membrane subunit [K02018]
- Bind_0280: TOBE domain protein [K02017; EC 7.3.2.5]
- Bind_2282: molybdate ABC transporter, ATPase subunit [K02017; EC 7.3.2.5]
- Bind_2521: extracellular solute-binding protein family 1 [K02012]
- Bind_2520: binding-protein-dependent transport systems inner membrane component [K02011]
- Bind_2519: ABC transporter related [K02010; EC 7.2.2.7]
- Bind_2460: ABC transporter related [K10111; EC 7.5.2.-]
- Bind_3796: ABC transporter related [K10111; EC 7.5.2.-]
- Bind_2463: extracellular solute-binding protein family 1 [K10227]
- Bind_3793: extracellular solute-binding protein family 1 [K10227]
- Bind_2462: binding-protein-dependent transport systems inner membrane component [K10228]
- Bind_3794: binding-protein-dependent transport systems inner membrane component [K10228]
- Bind_2461: binding-protein-dependent transport systems inner membrane component [K10229]
- Bind_3795: binding-protein-dependent transport systems inner membrane component [K10229]
- Bind_3074: multiple sugar-binding periplasmic receptor ChvE precursor [K10546]
- Bind_3072: Monosaccharide-transporting ATPase [K10547]
- Bind_3073: ABC transporter related [K10548; EC 7.5.2.-]
- Bind_3498: Mammalian cell entry related domain protein [K02067]
- Bind_3670: Mammalian cell entry related domain protein [K02067]
- Bind_3500: protein of unknown function DUF140 [K02066]
- Bind_3668: protein of unknown function DUF140 [K02066]
- Bind_3499: ABC transporter related [K02065]
- Bind_3669: ABC transporter related [K02065]
- Bind_2340: periplasmic binding protein/LacI transcriptional regulator [K10439]
- Bind_2837: periplasmic binding protein/LacI transcriptional regulator [K10439]
- Bind_2861: periplasmic binding protein/LacI transcriptional regulator [K10439]
- Bind_3071: periplasmic binding protein/LacI transcriptional regulator [K10439]
- Bind_3811: periplasmic binding protein/LacI transcriptional regulator [K10439]
- Bind_2862: Monosaccharide-transporting ATPase [K10440]
- Bind_2863: ABC transporter related [K10441; EC 7.5.2.7]
- Bind_2489: periplasmic binding protein/LacI transcriptional regulator [K17213]
- Bind_2771: periplasmic binding protein/LacI transcriptional regulator [K17213]
- Bind_2824: periplasmic binding protein/LacI transcriptional regulator [K17213]
- Bind_2822: Monosaccharide-transporting ATPase [K17214]
- Bind_2823: ABC transporter related [K17215]
- Bind_3408: phosphate ABC transporter, periplasmic phosphate-binding protein [K02040]
- Bind_3409: phosphate ABC transporter, inner membrane subunit PstC [K02037]
- Bind_3410: phosphate ABC transporter, inner membrane subunit PstA [K02038]
- Bind_3411: phosphate ABC transporter, ATPase subunit [K02036; EC 7.3.2.1]
- Bind_1602: cationic amino acid ABC transporter, periplasmic binding protein [K09969]
- Bind_1601: binding-protein-dependent transport systems inner membrane component [K09970]
- Bind_1600: polar amino acid ABC transporter, inner membrane subunit [K09971]
- Bind_1599: ABC transporter related [K09972; EC 7.4.2.1]
- Bind_2455: NLPA lipoprotein [K02073]
- Bind_2456: binding-protein-dependent transport systems inner membrane component [K02072]
- Bind_2457: ABC transporter related [K02071]
- Bind_0976: urea ABC transporter, urea binding protein [K11959]
- Bind_0977: urea ABC transporter, permease protein UrtB [K11960]
- Bind_0978: urea ABC transporter, permease protein UrtC [K11961]
- Bind_0979: urea ABC transporter, ATP-binding protein UrtD [K11962]
- Bind_0980: urea ABC transporter, ATP-binding protein UrtE [K11963]
- Bind_3462: extracellular solute-binding protein family 5 [K15580]
- Bind_3463: binding-protein-dependent transport systems inner membrane component [K15581]
- Bind_3464: binding-protein-dependent transport systems inner membrane component [K15582]
- Bind_3465: ABC transporter related [K10823, K15583]
- Bind_3358: extracellular solute-binding protein family 5 [K13893]
- Bind_3359: binding-protein-dependent transport systems inner membrane component [K13894]
- Bind_3360: binding-protein-dependent transport systems inner membrane component [K13895]
- Bind_3361: ABC transporter related [K13896]
- Bind_0595: ABC-2 type transporter [K09690]
- Bind_0594: ABC transporter related [K09691; EC 7.5.2.14]
- Bind_1796: lipoprotein releasing system, transmembrane protein, LolC/E family [K09808]
- Bind_1795: ABC transporter related [K09810; EC 7.6.2.-]
- Bind_0710: hypothetical protein [K02196]
- Bind_0711: heme exporter protein CcmC [K02195]
- Bind_1179: heme exporter protein CcmB [K02194]
- Bind_1180: heme exporter protein CcmA [K02193; EC 7.6.2.5]
- Bind_0593: permease-like protein [K07091]
- Bind_0651: permease YjgP/YjgQ family protein [K11720]
- Bind_0568: ABC transporter related [K06861; EC 7.5.2.5]
- Bind_0363: protein of unknown function DUF214 [K09811]
- Bind_0362: cell division ATP-binding protein FtsE [K09812]
- Bind_3696: type I secretion system ATPase [K11004]
- Bind_1909: ABC transporter related [K24821]
- Bind_0942: ABC transporter related [K18893]
- Bind_1531: cyclic peptide transporter [K06160]
- Bind_1740: ABC transporter domain protein [K02471]

Name of this pathway: ABC transporters - Beijerinckia indica
KEGG pathway bid02010
Class: Environmental Information Processing > Membrane transport

The ATP-binding cassette (ABC) transporters form one of the largest known protein families, and are widespread in bacteria, archaea, and eukaryotes. They couple ATP hydrolysis to active transport of a wide variety of substrates such as ions, sugars, lipids, sterols, peptides, proteins, and drugs. The structure of a prokaryotic ABC transporter usually consists of three components; typically two integral membrane proteins each having six transmembrane segments, two peripheral proteins that bind and hydrolyze ATP, and a periplasmic (or lipoprotein) substrate-binding protein. Many of the genes for the three components form operons as in fact observed in many bacterial and archaeal genomes. On the other hand, in a typical eukaryotic ABC transporter, the membrane spanning protein and the ATP-binding protein are fused, forming a multi-domain protein with the membrane-spanning domain (MSD) and the nucleotide-binding domain (NBD).
